Organism: Calamus simplicifolius
Source: MapMan bin assignment (PLAZA 5.0)

Genes assigned to this bin (2):
- CALSI_Maker00043591
- CALSI_Maker00050959

MapMan bin: Protein modification > lipidation > Cys-linked prenylation > type-I protein prenyltransferase heterodimer > subunit alpha
Identifier: 18.3.2.1.1
Parent bin: Protein modification > lipidation > Cys-linked prenylation > type-I protein prenyltransferase heterodimer
